SMARCD1: predicted functional interactions
Reactome functional interaction network. Organism: Homo sapiens.

- SMARCD1 has a predicted functional interaction (classifier score) with ANKRD49 (0.91), CDC5L (0.88), GATA1 (0.93), GATA2 (0.89), GATA3 (0.89), GATA4 (0.89), HDAC3 (0.89), HMGB1 (0.89), JUN (0.89), MDC1 (0.95), MED4 (0.93), NCOR1 (0.89), RBBP5 (0.89), RIF1 (0.90), RPA1 (0.89), RUNX1 (0.91), SFPQ (0.90), SMARCD2 (0.97), SMARCD3 (0.97), SOX2 (0.91), SUZ12 (0.89), THAP7 (0.89), TOP2A (0.91), TP53 (0.91), WDR5 (0.88).